Organism: Streptomyces nymphaeiformis. Proteins placed by automatic annotation (unreviewed entries).

Sub-pathway: L-valine from pyruvate
Step 1 of 4: acetolactate synthase (EC 2.2.1.6). Genes: GGE06_003773 (A0A7W7U1A8), GGE06_003774 (A0A7W7U2C7)
  2 pyruvate + H(+) = (2S)-2-acetolactate + CO2 [RHEA:25249]
Step 2 of 4: ketol-acid reductoisomerase (NADP(+)) (EC 1.1.1.86); ketol-acid reductoisomerase [NAD(P)(+)] (EC 1.1.1.383). Genes: ilvC (GGE06_003772, A0A7W7U0N9)
  (2R)-2,3-dihydroxy-3-methylbutanoate + NADP(+) = (2S)-2-acetolactate + NADPH + H(+) [RHEA:22068]
  (2R,3R)-2,3-dihydroxy-3-methylpentanoate + NADP(+) = (S)-2-ethyl-2-hydroxy-3-oxobutanoate + NADPH + H(+) [RHEA:13493]
Step 3 of 4: dihydroxy-acid dehydratase (EC 4.2.1.9). Genes: ilvD (GGE06_002856, A0A7W7XC19)
  (2R)-2,3-dihydroxy-3-methylbutanoate = 3-methyl-2-oxobutanoate + H2O [RHEA:24809]
  (2R,3R)-2,3-dihydroxy-3-methylpentanoate = (S)-3-methyl-2-oxopentanoate + H2O [RHEA:27694]
Step 4 of 4: branched-chain-amino-acid transaminase (EC 2.6.1.42). Genes: GGE06_003759 (A0A7W7U2B6)
  L-valine + 2-oxoglutarate = 3-methyl-2-oxobutanoate + L-glutamate [RHEA:24813]
  L-isoleucine + 2-oxoglutarate = (S)-3-methyl-2-oxopentanoate + L-glutamate [RHEA:24801]
  L-leucine + 2-oxoglutarate = 4-methyl-2-oxopentanoate + L-glutamate [RHEA:18321]

Pathway: L-valine biosynthesis (amino-acid biosynthesis) in Streptomyces nymphaeiformis.
